# RNA processing > pre-mRNA splicing > U1/U2/U4/U5-associated Sm accessory ribonucleoprotein complex > component Sm-B

Organism: Trochodendron aralioides
Source: MapMan bin assignment (PLAZA 5.0)

Genes assigned to this bin (1):
- TAR633G2348

Identifier: 16.2.2.1
Parent bin: RNA processing > pre-mRNA splicing > U1/U2/U4/U5-associated Sm accessory ribonucleoprotein complex
